Pathway: RNA polymerase - Paraburkholderia caledonica
KEGG pathway pcj03020
Organism: Paraburkholderia caledonica (Prokaryotes > Bacteria > Betaproteobacteria > Paraburkholderia)
Derived from the reference map by orthology, which does not show that the pathway is active here.
Only part of this genome's gene assignments is listed here.
Class: Genetic Information Processing > Transcription

Genes:
* rpoB (CUJ87_16010): DNA-directed RNA polymerase subunit beta [K03043; EC 2.7.7.6]
* rpoC (CUJ87_16005): DNA-directed RNA polymerase subunit beta' [K03046; EC 2.7.7.6]
